A KEGG organism pathway
Organism: Croceiramulus getboli (Prokaryotes > Bacteria > Bacteroidota > Croceiramulus)
Genes are placed on KEGG's reference pathway by orthology. The organism may not use every step.
Only part of this genome's gene assignments is listed here.

Reactions:
* Selenate => Adenylyl selenate. ATP + Selenate <=> Diphosphate + Adenylyl selenate (R04929, EC 2.7.7.4). Catalysed by sulfate adenylyltransferase subunit 2: cysD (P8624_02690).

The pathway described above: Selenocompound metabolism - Croceiramulus getboli
KEGG pathway cget00450
Class: Metabolism > Metabolism of other amino acids
